Lysine degradation - Echinococcus granulosus (hydatid tapeworm)
KEGG pathway egl00310
Organism: Echinococcus granulosus (hydatid tapeworm) (Eukaryotes > Animals > other Protostomes > Flatworms)
The steps and any description are KEGG's general ones. This genome's genes are matched to them by orthology.
Only part of this genome's gene assignments is listed here.
Class: Metabolism > Amino acid metabolism

Reactions
(S)-3-Hydroxybutanoyl-CoA <=> Acetoacetyl-CoA. (S)-3-Hydroxybutanoyl-CoA + NAD+ <=> Acetoacetyl-CoA + NADH + H+ (R01975, EC 1.1.1.35). Catalysed by 3-hydroxyacyl-CoA dehydrogenase: EGR_03347.
Acetoacetyl-CoA => Acetyl-CoA. 2 Acetyl-CoA <=> CoA + Acetoacetyl-CoA (R00238, EC 2.3.1.9). Catalysed by acetyl-CoA C-acetyltransferase: EGR_02595.
[Dihydrolipoyllysine-residue succinyltransferase] S-glutaryldihydrolipoyllysine => Glutaryl-CoA. Glutaryl-CoA + Enzyme N6-(dihydrolipoyl)lysine <=> CoA + [Dihydrolipoyllysine-residue succinyltransferase] S-glutaryldihydrolipoyllysine (R02571, EC 2.3.1.61). Catalysed by 2-oxoglutarate dehydrogenase E2 component (dihydrolipoamide succinyltransferase): EGR_01545.
Enzyme N6-(dihydrolipoyl)lysine => Enzyme N6-(lipoyl)lysine. Enzyme N6-(dihydrolipoyl)lysine + NAD+ <=> Enzyme N6-(lipoyl)lysine + NADH + H+ (R07618, EC 1.8.1.4). Catalysed by dihydrolipoyl dehydrogenase: EGR_01706.
Procollagen 5-hydroxy-L-lysine => 5-(D-Galactosyloxy)-L-lysine-procollagen. UDP-alpha-D-galactose + Procollagen 5-hydroxy-L-lysine <=> UDP + 5-(D-Galactosyloxy)-L-lysine-procollagen (R03380, EC 2.4.1.50). Catalysed by collagen beta-1,O-galactosyltransferase: EGR_01083.
Protein lysine => Protein N6-methyl-L-lysine. Protein lysine + S-Adenosyl-L-methionine <=> Protein N6-methyl-L-lysine + S-Adenosyl-L-homocysteine (R03875, EC 2.1.1.354, 2.1.1.360, 2.1.1.361, 2.1.1.60). Catalysed by [histone H3]-lysine4 N-trimethyltransferase MLL3: EGR_00975, EGR_08154; [histone H3]-lysine79 N-trimethyltransferase: EGR_04863; [histone H4]-lysine20 N-methyltransferase SETD8: EGR_02931; [histone H3]-lysine4 N-trimethyltransferase MLL4: EGR_00862; calmodulin-lysine N-methyltransferase: EGR_05608; [histone H3]-lysine4 N-trimethyltransferase PRDM7/9: EGR_10151.
Protein N6-methyl-L-lysine => Protein N6,N6-dimethyl-L-lysine. S-Adenosyl-L-methionine + Protein N6-methyl-L-lysine <=> S-Adenosyl-L-homocysteine + Protein N6,N6-dimethyl-L-lysine (R04866, EC 2.1.1.354, 2.1.1.360, 2.1.1.362, 2.1.1.60). Catalysed by [histone H3]-lysine4 N-trimethyltransferase MLL3: EGR_00975, EGR_08154; [histone H3]-lysine79 N-trimethyltransferase: EGR_04863; [histone H4]-N-methyl-L-lysine20 N-methyltransferase: EGR_03818; [histone H3]-lysine4 N-trimethyltransferase MLL4: EGR_00862; calmodulin-lysine N-methyltransferase: EGR_05608; [histone H3]-lysine4 N-trimethyltransferase PRDM7/9: EGR_10151.
Protein N6,N6-dimethyl-L-lysine => Protein N6,N6,N6-trimethyl-L-lysine. S-Adenosyl-L-methionine + Protein N6,N6-dimethyl-L-lysine <=> S-Adenosyl-L-homocysteine + Protein N6,N6,N6-trimethyl-L-lysine (R04867, EC 2.1.1.354, 2.1.1.360, 2.1.1.366, 2.1.1.60). Catalysed by [histone H3]-lysine4 N-trimethyltransferase MLL3: EGR_00975, EGR_08154; [histone H3]-N6,N6-dimethyl-lysine9 N-methyltransferase: EGR_06122; [histone H3]-lysine79 N-trimethyltransferase: EGR_04863; [histone H3]-lysine4 N-trimethyltransferase MLL4: EGR_00862; calmodulin-lysine N-methyltransferase: EGR_05608; [histone H3]-lysine4 N-trimethyltransferase PRDM7/9: EGR_10151.
4-Trimethylammoniobutanal => 4-Trimethylammoniobutanoate. 4-Trimethylammoniobutanal + NAD+ + H2O <=> 4-Trimethylammoniobutanoate + NADH + H+ (R03283, EC 1.2.1.3). Catalysed by aldehyde dehydrogenase (NAD+): EGR_03415, EGR_07699.
